Organism: Oryza sativa Kitaake
Source: MapMan bin assignment (PLAZA 5.0)

Genes assigned to this bin (1):
- OsKitaake12g100400

MapMan bin: DNA damage response > DNA repair polymerase activities > DNA polymerase theta (TEB)
Identifier: 14.2.2
Parent bin: DNA damage response > DNA repair polymerase activities
